Butanoate metabolism in Streptococcus downei F0415
Subsystem of AGORA2 Streptococcus downei F0415, a genome-scale metabolic model of Streptococcus downei F0415, version 2.01. It holds 5 reactions and 8 genes.

reaction | equation | compartment | EC | gene rule | PMID
ACLDC: acetolactate decarboxylase | (S)-2-Acetolactate + H+ -> (R)-Acetoin + CO2 | cytosol | 4.1.1.5 | Streptococcus_downei_F0415__.RAST.CDS.1696 | -
ACTNDH: acetoin dehydrogenase complex | (R)-Acetoin + CoA + NAD+ <-> Acetaldehyde + Acetyl-CoA + H+ + NADH | cytosol | 2.3.1.190 | Streptococcus_downei_F0415__.RAST.CDS.493 and Streptococcus_downei_F0415__.RAST.CDS.491 and Streptococcus_downei_F0415__.RAST.CDS.490 and Streptococcus_downei_F0415__.RAST.CDS.492 | -
ACOAD1: acyl-CoA dehydrogenase (butanoyl-CoA) | crotonoyl-CoA(4-) + H+ + NADH <-> Butanoyl-CoA + NAD+ | cytosol | 1.3.8.1 | Streptococcus_downei_F0415__.RAST.CDS.821 | -
SBTDOX: (S,S)-Butane-2,3-diol:NAD+ oxidoreductase | (S,S)-2,3-Butanediol + NAD+ <-> (S)-Acetoin + H+ + NADH | cytosol | 1.1.1.76 | Streptococcus_downei_F0415__.RAST.CDS.32 | -
SSALxr: succinate-semialdehyde dehydrogenase (NAD), reversible | H2O + NAD+ + Succinic semialdehyde <-> 2 H+ + NADH + Succinate | cytosol | 1.2.1.16, 1.2.1.24 | Streptococcus_downei_F0415__.RAST.CDS.840 | -

Genes: Streptococcus_downei_F0415__.RAST.CDS.1696, Streptococcus_downei_F0415__.RAST.CDS.821, Streptococcus_downei_F0415__.RAST.CDS.493, Streptococcus_downei_F0415__.RAST.CDS.491, Streptococcus_downei_F0415__.RAST.CDS.490, Streptococcus_downei_F0415__.RAST.CDS.492, Streptococcus_downei_F0415__.RAST.CDS.32, Streptococcus_downei_F0415__.RAST.CDS.840